Glycine, serine and threonine metabolism - Sphingobium sp. TKS
KEGG pathway spht00260
Organism: Sphingobium sp. TKS (Prokaryotes > Bacteria > Alphaproteobacteria > Sphingobium)
The steps and any description are KEGG's general ones. This genome's genes are matched to them by orthology.
Class: Metabolism > Amino acid metabolism

Threonine biosynthesis, aspartate => homoserine => threonine (module M00018, complete in this genome)
Step 1: L-Aspartate => 4-Phospho-L-aspartate. ATP + L-Aspartate <=> ADP + 4-Phospho-L-aspartate (R00480, EC 2.7.2.4). Catalysed by aspartate kinase: K426_06755, K426_26470.
Step 2: 4-Phospho-L-aspartate => L-Aspartate 4-semialdehyde. L-Aspartate 4-semialdehyde + Orthophosphate + NADP+ <=> 4-Phospho-L-aspartate + NADPH + H+ (R02291, EC 1.2.1.11). Catalysed by aspartate-semialdehyde dehydrogenase: K426_13185.
Step 3: L-Aspartate 4-semialdehyde <=> L-Homoserine. L-Homoserine + NAD+ <=> L-Aspartate 4-semialdehyde + NADH + H+ (R01773, EC 1.1.1.3). Catalysed by homoserine dehydrogenase: K426_17980. Alternatively: L-Homoserine + NADP+ <=> L-Aspartate 4-semialdehyde + NADPH + H+ (R01775, EC 1.1.1.3). Catalysed by homoserine dehydrogenase: K426_17980.
Step 4: L-Homoserine => O-Phospho-L-homoserine. ATP + L-Homoserine <=> ADP + O-Phospho-L-homoserine (R01771, EC 2.7.1.39). Catalysed by homoserine kinase type II: K426_16725.
Step 5: O-Phospho-L-homoserine => L-Threonine. O-Phospho-L-homoserine + H2O <=> L-Threonine + Orthophosphate (R01466, EC 4.2.3.1). Catalysed by threonine synthase: K426_03975.

Ectoine biosynthesis, aspartate => ectoine (module M00033, complete in this genome)
Step 1: L-Aspartate => 4-Phospho-L-aspartate. Reaction R00480 (K426_06755, K426_26470), as in step 1 of module M00018.
Step 2: 4-Phospho-L-aspartate => L-Aspartate 4-semialdehyde. Reaction R02291 (K426_13185), as in step 2 of module M00018.
Step 3: L-Aspartate 4-semialdehyde => L-2,4-Diaminobutanoate. L-Glutamate + L-Aspartate 4-semialdehyde <=> 2-Oxoglutarate + L-2,4-Diaminobutanoate (R06977, EC 2.6.1.76). Catalysed by diaminobutyrate-2-oxoglutarate transaminase: K426_26455.
Step 4: L-2,4-Diaminobutanoate => N(gamma)-Acetyldiaminobutyrate. L-2,4-Diaminobutanoate + Acetyl-CoA <=> N(gamma)-Acetyldiaminobutyrate + CoA (R06978, EC 2.3.1.178). Catalysed by L-2,4-diaminobutyric acid acetyltransferase: K426_26450.
Step 5: N(gamma)-Acetyldiaminobutyrate => Ectoine. N(gamma)-Acetyldiaminobutyrate <=> H2O + Ectoine (R06979, EC 4.2.1.108). Catalysed by L-ectoine synthase: ectC (K426_26460).

Serine biosynthesis, glycerate-3P => serine (module M00020, complete in this genome)
Step 1: 3-Phospho-D-glycerate <=> 3-Phosphonooxypyruvate. 3-Phospho-D-glycerate + NAD+ <=> 3-Phosphonooxypyruvate + NADH + H+ (R01513, EC 1.1.1.95). Catalysed by D-3-phosphoglycerate dehydrogenase / 2-oxoglutarate reductase: K426_00550, K426_21919.
Step 2: 3-Phosphonooxypyruvate <=> O-Phospho-L-serine. O-Phospho-L-serine + 2-Oxoglutarate <=> 3-Phosphonooxypyruvate + L-Glutamate (R04173, EC 2.6.1.52). Catalysed by phosphoserine aminotransferase: K426_00555.
Step 3: O-Phospho-L-serine => L-Serine. O-Phospho-L-serine + H2O <=> L-Serine + Orthophosphate (R00582, EC 3.1.3.3). Catalysed by phosphoserine phosphatase: K426_12050.

Glycine cleavage system (module M00621, complete in this genome)
Step 1: Glycine + Lipoylprotein <=> [Protein]-S8-aminomethyldihydrolipoyllysine + CO2 (R03425, EC 1.4.4.2). Catalysed by glycine cleavage system P protein (glycine dehydrogenase) subunit 1: K426_16540; glycine cleavage system P protein (glycine dehydrogenase) subunit 2: K426_16535.
Step 2: [Protein]-S8-aminomethyldihydrolipoyllysine + Tetrahydrofolate <=> Dihydrolipoylprotein + 5,10-Methylenetetrahydrofolate + Ammonia (R04125, EC 2.1.2.10). Catalysed by glycine cleavage system T protein (aminomethyltransferase): gcvT (K426_16550).
Step 3: Dihydrolipoylprotein => Lipoylprotein. Dihydrolipoylprotein + NAD+ <=> Lipoylprotein + NADH + H+ (R03815, EC 1.8.1.4). Catalysed by dihydrolipoyl dehydrogenase: K426_14080, K426_14860.
Step 4: From the substrate of step 2: Glycine + Tetrahydrofolate => Ammonia + 5,10-Methylenetetrahydrofolate. Glycine + Tetrahydrofolate + NAD+ <=> 5,10-Methylenetetrahydrofolate + Ammonia + CO2 + NADH + H+ (R01221, EC 1.4.1.27). Catalysed by glycine cleavage system P protein (glycine dehydrogenase) subunit 1: K426_16540; glycine cleavage system P protein (glycine dehydrogenase) subunit 2: K426_16535; dihydrolipoyl dehydrogenase: K426_14080, K426_14860; glycine cleavage system T protein (aminomethyltransferase): gcvT; glycine cleavage system H protein: K426_16545.

Betaine degradation, bacteria, betaine => pyruvate (module M00975, partly present)
Step 1: Betaine => N,N-Dimethylglycine. Reaction R13016. No gene is listed for this step.
Step 2: N,N-Dimethylglycine => Sarcosine. Reaction R01564 or R01565 or R13028. No gene is listed for this step.
Step 3: Sarcosine => Glycine. Sarcosine + H2O + Oxygen <=> Glycine + Formaldehyde + Hydrogen peroxide (R00610, EC 1.5.3.1). Catalysed by sarcosine oxidase, subunit alpha: K426_16115; sarcosine oxidase, subunit beta: K426_16105; sarcosine oxidase, subunit delta: K426_16110; sarcosine oxidase, subunit gamma: K426_16120. Alternatively: Sarcosine + Tetrahydrofolate + Oxygen <=> Glycine + 5,10-Methylenetetrahydrofolate + Hydrogen peroxide (R12967, EC 1.5.3.24). Catalysed by sarcosine oxidase, subunit alpha: K426_16115; sarcosine oxidase, subunit beta: K426_16105; sarcosine oxidase, subunit delta: K426_16110; sarcosine oxidase, subunit gamma: K426_16120.
Step 4: Glycine <=> L-Serine. 5,10-Methylenetetrahydrofolate + Glycine + H2O <=> Tetrahydrofolate + L-Serine (R00945, EC 2.1.2.1). Catalysed by glycine hydroxymethyltransferase: glyA (K426_12340).
Step 5: L-Serine => Pyruvate. L-Serine <=> Pyruvate + Ammonia (R00220, EC 4.3.1.17, 4.3.1.19). Catalysed by L-serine dehydratase: K426_07755, K426_16160; threonine dehydratase: K426_06230, K426_08525.

Further reactions
  Ectoine => 5-Hydroxyectoine. Ectoine + 2-Oxoglutarate + Oxygen <=> 5-Hydroxyectoine + Succinate + CO2 (R08050, EC 1.14.11.55). Catalysed by ectoine hydroxylase: K426_26465.
  L-Threonine <=> Glycine. L-Threonine <=> Glycine + Acetaldehyde (R00751, EC 4.1.2.48). Catalysed by threonine aldolase: K426_20130.
  Aminoacetone => Methylglyoxal. Aminoacetone + H2O + Oxygen <=> Methylglyoxal + Ammonia + Hydrogen peroxide (R02529, EC 1.4.3.4). Catalysed by monoamine oxidase: K426_22789.
  Glycine => 5-Aminolevulinate. Succinyl-CoA + Glycine <=> 5-Aminolevulinate + CoA + CO2 (R00830, EC 2.3.1.37). Catalysed by 5-aminolevulinate synthase: K426_03045, K426_13305, K426_27795.
  Glycine <=> L-Allothreonine. L-Allothreonine <=> Glycine + Acetaldehyde (R06171, EC 4.1.2.48). Catalysed by threonine aldolase: K426_20130.
  L-Threonine => 2-Oxobutanoate. L-Threonine <=> 2-Oxobutanoate + Ammonia (R00996, EC 4.3.1.19). Catalysed by threonine dehydratase: K426_06230, K426_08525.
  L-Serine => Phosphatidylserine. CDP-diacylglycerol + L-Serine <=> CMP + Phosphatidylserine (R01800, EC 2.7.8.8). Catalysed by CDP-diacylglycerol---serine O-phosphatidyltransferase: K426_14800.
  L-Serine => L-Tryptophan. L-Serine + Indoleglycerol phosphate <=> L-Tryptophan + D-Glyceraldehyde 3-phosphate + H2O (R02722, EC 4.2.1.20). Catalysed by tryptophan synthase alpha chain: trpA (K426_13085); tryptophan synthase beta chain: K426_13080.
  D-Glycerate <=> Hydroxypyruvate. D-Glycerate + NAD+ <=> Hydroxypyruvate + NADH + H+ (R01388, EC 1.1.1.81). Catalysed by glyoxylate/hydroxypyruvate reductase: K426_14605.
  D-Glycerate <=> Hydroxypyruvate. D-Glycerate + NADP+ <=> Hydroxypyruvate + NADPH + H+ (R01392, EC 1.1.1.79, 1.1.1.81). Catalysed by glyoxylate/hydroxypyruvate reductase: K426_14605.
  D-Glycerate => 3-Phospho-D-glycerate. ATP + D-Glycerate <=> ADP + 3-Phospho-D-glycerate (R01514, EC 2.7.1.31). Catalysed by D-glycerate 3-kinase: K426_17455.
  2-Phospho-D-glycerate <=> 3-Phospho-D-glycerate (R01518, EC 5.4.2.11). Catalysed by 2,3-bisphosphoglycerate-dependent phosphoglycerate mutase: gpmA (K426_14435); 2,3-bisphosphoglycerate-dependent phosphoglycerate mutase: K426_02325, K426_29125.

Modules complete in this genome
  Serine biosynthesis, glycerate-3P => serine (M00020)
  Ectoine biosynthesis, aspartate => ectoine (M00033)
  Threonine biosynthesis, aspartate => homoserine => threonine (M00018)
  Glycine cleavage system (M00621)
